MapMan bin: Protein homeostasis > proteolysis > aspartic-type peptidase activities
Species: Saccharum spontaneum
Database: MapMan bin assignment (PLAZA 5.0)
Identifier: 19.4.3
Parent bin: Protein homeostasis > proteolysis
Child terms with annotated genes: Protein homeostasis > proteolysis > aspartic-type peptidase activities > A1-class protease (Pepsin) (262)

Protein homeostasis > proteolysis > aspartic-type peptidase activities > A1-class protease (Pepsin) (262):
Sspon.01G0004730-1A, Sspon.01G0004730-2C, Sspon.01G0004730-3D, Sspon.01G0008410-1A, Sspon.01G0008410-1P, Sspon.01G0008410-2D, Sspon.01G0008420-1A, Sspon.01G0008420-1P, Sspon.01G0008420-2D, Sspon.01G0008660-1A, Sspon.01G0015640-1A, Sspon.01G0015640-1P, Sspon.01G0015640-2D, Sspon.01G0051770-1C, Sspon.01G0051770-1P, Sspon.01G0051770-2D, Sspon.01G0058280-1D, Sspon.02G0001850-1A, Sspon.02G0001850-1P, Sspon.02G0001850-2B, Sspon.02G0001850-3C, Sspon.02G0006330-1A, Sspon.02G0006330-2C, Sspon.02G0006330-3D, Sspon.02G0006350-1A,
Sspon.02G0006350-3D, Sspon.02G0006370-2C, Sspon.02G0006380-1A, Sspon.02G0006380-2D, Sspon.02G0006390-1A, Sspon.02G0006390-1P, Sspon.02G0006390-2B, Sspon.02G0006390-2P, Sspon.02G0006390-3C, Sspon.02G0006390-4D, Sspon.02G0008930-1A, Sspon.02G0008930-2B, Sspon.02G0008930-3D, Sspon.02G0012000-1A, Sspon.02G0012000-2B, Sspon.02G0012000-3C, Sspon.02G0012000-4D, Sspon.02G0012030-1A, Sspon.02G0012030-2B, Sspon.02G0012030-3C, Sspon.02G0012030-4D, Sspon.02G0013530-1A, Sspon.02G0013530-2B, Sspon.02G0013530-3C, Sspon.02G0013530-4D,
Sspon.02G0014490-1A, Sspon.02G0014490-2B, Sspon.02G0014490-3D, Sspon.02G0025950-1A, Sspon.02G0025950-2D, Sspon.02G0032010-1A, Sspon.02G0032020-1A, Sspon.02G0032020-1P, Sspon.02G0032020-2B, Sspon.02G0032020-3C, Sspon.02G0032020-4D, Sspon.02G0032030-1A, Sspon.02G0032040-1A, Sspon.02G0034190-2C, Sspon.02G0036040-1B, Sspon.02G0036040-2D, Sspon.02G0044670-1B, Sspon.02G0044670-2C, Sspon.02G0044870-1B, Sspon.02G0044870-2C, Sspon.02G0044870-3D, Sspon.02G0045760-1B, Sspon.02G0045760-2D, Sspon.02G0054590-1C, Sspon.02G0054590-1P,
Sspon.02G0054590-2D, Sspon.02G0054590-2P, Sspon.02G0055800-1D, Sspon.03G0002840-1A, Sspon.03G0002840-2B, Sspon.03G0005380-1A, Sspon.03G0005380-1P, Sspon.03G0005380-2B, Sspon.03G0005380-2P, Sspon.03G0005380-3C, Sspon.03G0005380-4D, Sspon.03G0006010-1A, Sspon.03G0007590-1A, Sspon.03G0007590-2B, Sspon.03G0007590-3D, Sspon.03G0008990-1A, Sspon.03G0008990-1P, Sspon.03G0008990-2B, Sspon.03G0008990-3C, Sspon.03G0008990-4D, Sspon.03G0009670-1A, Sspon.03G0009670-1P, Sspon.03G0009670-2C, Sspon.03G0009670-2P, Sspon.03G0009670-3D,
Sspon.03G0010640-1A, Sspon.03G0010640-3C, Sspon.03G0012450-1A, Sspon.03G0012450-1P, Sspon.03G0012450-2B, Sspon.03G0015960-1A, Sspon.03G0015960-2B, Sspon.03G0015960-3C, Sspon.03G0015960-4D, Sspon.03G0020240-1A, Sspon.03G0020240-2C, Sspon.03G0020240-3D, Sspon.03G0026330-1B, Sspon.03G0026330-1P, Sspon.03G0026330-2C, Sspon.03G0027140-1B, Sspon.03G0027150-1B, Sspon.03G0027150-2C, Sspon.03G0027190-1B, Sspon.03G0027190-2C, Sspon.03G0027200-1B, Sspon.03G0030260-1B, Sspon.03G0030260-2C, Sspon.03G0032290-1B, Sspon.03G0032290-2C,
Sspon.03G0032290-3D, Sspon.03G0033060-1B, Sspon.03G0033060-2C, Sspon.04G0003200-1A, Sspon.04G0003200-2B, Sspon.04G0003200-3C, Sspon.04G0003200-4D, Sspon.04G0004310-1A, Sspon.04G0004310-1P, Sspon.04G0004310-2C, Sspon.04G0004310-3D, Sspon.04G0004530-1A, Sspon.04G0004530-1P, Sspon.04G0004530-2D, Sspon.04G0004750-1A, Sspon.04G0004750-2B, Sspon.04G0004750-3C, Sspon.04G0004750-4D, Sspon.04G0004780-1A, Sspon.04G0004780-2B, Sspon.04G0004780-3C, Sspon.04G0004780-4D, Sspon.04G0004790-1A, Sspon.04G0004790-2B, Sspon.04G0004790-3C,
Sspon.04G0012340-1A, Sspon.04G0012340-2D, Sspon.04G0020430-1A, Sspon.04G0020430-2B, Sspon.04G0029800-1B, Sspon.04G0029800-2C, Sspon.04G0037960-1D, Sspon.05G0000280-1A, Sspon.05G0000280-2C, Sspon.05G0010400-1A, Sspon.05G0010400-2C, Sspon.05G0010410-1A, Sspon.05G0010410-2D, Sspon.05G0016420-1A, Sspon.05G0016420-2B, Sspon.05G0016420-3C, Sspon.05G0016420-4D, Sspon.05G0016430-1A, Sspon.05G0017910-1A, Sspon.05G0017910-1P, Sspon.05G0017910-2C, Sspon.05G0017910-3D, Sspon.05G0017920-1A, Sspon.05G0017920-1P, Sspon.05G0017920-2B,
Sspon.05G0017920-3C, Sspon.05G0024310-1B, Sspon.05G0024310-2C, Sspon.05G0027140-1B, Sspon.05G0027140-2C, Sspon.05G0027140-3D, Sspon.05G0029200-2C, Sspon.05G0029210-1B, Sspon.06G0003470-2B, Sspon.06G0003470-3D, Sspon.06G0006910-1A, Sspon.06G0006910-2C, Sspon.06G0006910-3D, Sspon.06G0008030-1A, Sspon.06G0008030-2C, Sspon.06G0019420-1B, Sspon.06G0019420-2C, Sspon.06G0035340-1D, Sspon.06G0035350-1D, Sspon.06G0035360-1D, Sspon.07G0000440-1A, Sspon.07G0000440-2B, Sspon.07G0000440-3C, Sspon.07G0002510-1A, Sspon.07G0002520-2B,
Sspon.07G0008290-1T, Sspon.07G0008290-2B, Sspon.07G0008290-3C, Sspon.07G0008290-4D, Sspon.07G0012460-1A, Sspon.07G0012460-2D, Sspon.07G0013790-1A, Sspon.07G0013790-2B, Sspon.07G0013790-3C, Sspon.07G0013790-4D, Sspon.07G0013800-2B, Sspon.07G0021630-1B, Sspon.07G0022790-1B, Sspon.07G0022790-2C, Sspon.07G0022790-3D, Sspon.07G0025020-1B, Sspon.07G0025740-1B, Sspon.07G0025740-2D, Sspon.08G0001120-1A, Sspon.08G0001120-1P, Sspon.08G0001120-2B, Sspon.08G0001120-3C, Sspon.08G0001120-4D, Sspon.08G0005960-1A, Sspon.08G0005960-2C,
Sspon.08G0005960-3D, Sspon.08G0009160-1A, Sspon.08G0009160-2B, Sspon.08G0009160-3D, Sspon.08G0009170-1A, Sspon.08G0009170-2D, Sspon.08G0009180-1A, Sspon.08G0009180-2C, Sspon.08G0009180-3D, Sspon.08G0009210-1A, Sspon.08G0009210-2B, Sspon.08G0009210-3C, Sspon.08G0009270-1A, Sspon.08G0009270-2C, Sspon.08G0009270-3D, Sspon.08G0009290-1A, Sspon.08G0009290-2D, Sspon.08G0009300-1A, Sspon.08G0009300-1T, Sspon.08G0009300-2B, Sspon.08G0010170-1A, Sspon.08G0010170-2B, Sspon.08G0010170-3D, Sspon.08G0011470-1A, Sspon.08G0016350-1A,
Sspon.08G0016350-2B, Sspon.08G0016350-3D, Sspon.08G0016780-1A, Sspon.08G0016830-1A, Sspon.08G0016830-2B, Sspon.08G0017010-1A, Sspon.08G0017010-1P, Sspon.08G0017010-2B, Sspon.08G0021240-1B, Sspon.08G0021240-2D, Sspon.08G0023570-1B, Sspon.08G0030590-1D
